Organism: Enhygromyxa salina. Proteins placed by automatic annotation (unreviewed entries).

Sub-pathway: L-kynurenine from L-tryptophan
Step 1 of 2: tryptophan 2,3-dioxygenase (EC 1.13.11.11). Genes: kynA (ENSA5_32570, A0A2S9XXJ6)
  L-tryptophan + O2 = N-formyl-L-kynurenine [RHEA:24536]

Pathway: L-tryptophan degradation via kynurenine pathway (amino-acid degradation) in Enhygromyxa salina.
